Methylglyoxal Metabolism in Devosia soli GH2 10
Subsystem of EMBL GEMs Devosia soli GH2 10, a genome-scale metabolic model of Devosia soli GH2 10. It holds 6 reactions and 13 genes.
The model file names no subsystems; reactions are grouped by the subsystem or pathway that their identifiers have in BiGG, VMH, KEGG or MetaCyc, so a group may be only a fragment of its pathway.

- H+ + D-Lactaldehyde + Nicotinamide adenine dinucleotide - reduced ⇌ (R)-Propane-1,2-diol + Nicotinamide adenine dinucleotide in the cytosol. Lacaldehyde reductase (R-propane-1,2-diol forming) (EC 1.1.1.77), encoded by WP_046142227.1.
- Dihydroxyacetone phosphate → Methylglyoxal + Phosphate in the cytosol. Methylglyoxal synthase (EC 4.2.3.3), encoded by WP_046143224.1 or WP_046143473.1 (can also be spontaneous).
- H+ + Methylglyoxal + Nicotinamide adenine dinucleotide phosphate - reduced → Acetol + Nicotinamide adenine dinucleotide phosphate in the cytosol. Aldose reductase (methylglyoxal) (EC 1.1.1.-), encoded by WP_046141115.1 or WP_046142644.1 or WP_046143786.1 or WP_046144661.1 or WP_046144856.1.
- H+ + Methylglyoxal + Nicotinamide adenine dinucleotide phosphate - reduced → L-Lactaldehyde + Nicotinamide adenine dinucleotide phosphate in the cytosol. L-Lactaldehyde:NADP+ 1-oxidoreductase (EC 1.2.1.49), encoded by WP_046142984.1.
- Reduced glutathione + Methylglyoxal → (R)-S-Lactoylglutathione in the cytosol. Lactoylglutathione lyase (EC 4.4.1.5), encoded by WP_046141292.1 or WP_046141599.1 or WP_046144504.1.
- H2O + (R)-S-Lactoylglutathione → Reduced glutathione + H+ + D-Lactate in the cytosol. Hydroxyacylglutathione hydrolase (EC 3.1.2.6), encoded by WP_046144688.1.